Organism: Vibrio ichthyoenteri ATCC 700023. Proteins placed by automatic annotation (unreviewed entries).

Sub-pathway: S-methyl-5-thio-alpha-D-ribose 1-phosphate from S-methyl-5'-thioadenosine (hydrolase route)
Step 1 of 2: adenosylhomocysteine nucleosidase (EC 3.2.2.9); methylthioadenosine nucleosidase (EC 3.2.2.16). Genes: mtnN (VII00023_05782, F9S8Y8)
  S-methyl-5'-thioadenosine + H2O = 5-(methylsulfanyl)-D-ribose + adenine [RHEA:13617]
  5'-deoxyadenosine + H2O = 5-deoxy-D-ribose + adenine [RHEA:29859]
  S-adenosyl-L-homocysteine + H2O = S-(5-deoxy-D-ribos-5-yl)-L-homocysteine + adenine [RHEA:17805]

Not placed at a step:
Other members. Genes: VII00023_00180 (F9S154)

Pathway: L-methionine biosynthesis via salvage pathway (amino-acid biosynthesis) in Vibrio ichthyoenteri ATCC 700023.
